Synthesis and degradation of ketone bodies in Saccharomyces eubayanus
Subsystem of Saccharomyces_eubayanus (Yeast-Species-GEMs, models), a genome-scale metabolic model of Saccharomyces eubayanus. It holds 4 reactions and 2 genes.

1. acetyl-CoA C-acetyltransferase (r_0103), EC 2.3.1.9
   2 acetyl-CoA ⇌ acetoacetyl-CoA + coenzyme A  (cytoplasm)
   Genes: A0A0L8RA19_SACEU

2. hydroxymethylglutaryl CoA synthase (r_0559), EC 2.3.3.10
   acetoacetyl-CoA + acetyl-CoA + H2O → 3-hydroxy-3-methylglutaryl-CoA + coenzyme A + H+  (cytoplasm)
   Genes: A0A0L8RCR8_SACEU

3. acetyl-CoA C-acetyltransferase (r_0104), EC 2.3.1.9
   2 acetyl-CoA ⇌ acetoacetyl-CoA + coenzyme A  (mitochondrion)
   Genes: A0A0L8RA19_SACEU

4. hydroxymethylglutaryl CoA synthase (r_0560), EC 2.3.3.10
   acetoacetyl-CoA + acetyl-CoA + H2O → 3-hydroxy-3-methylglutaryl-CoA + coenzyme A + H+  (mitochondrion)
   Genes: A0A0L8RCR8_SACEU